Organism: Gossypium hirsutum
Source: MapMan bin assignment (PLAZA 5.0)

Genes assigned to this bin (4):
Gohir.A03G096100, Gohir.A10G134600, Gohir.D02G112700, Gohir.D10G131900

MapMan bin: Amino acid metabolism > biosynthesis > pyruvate family > pyruvate-derived amino acids > leucine > 2-isopropylmalate synthase
Identifier: 4.1.3.2.5.1
Parent bin: Amino acid metabolism > biosynthesis > pyruvate family > pyruvate-derived amino acids > leucine
